# Vancomycin resistance - Vibrio chaetopteri
KEGG pathway vck01502
Organism: Vibrio chaetopteri (Prokaryotes > Bacteria > other Gammaproteobacteria > Vibrio)
Derived from the reference map by orthology, which does not show that the pathway is active here.
Class: Human Diseases > Drug resistance: antimicrobial

## Genes
* PG915_23080: D-alanine--D-alanine ligase [K01921; EC 6.3.2.4]
* alr (PG915_02490): (GenBank) alanine racemase [K01775; EC 5.1.1.1]
* murF (PG915_03270): (GenBank) UDP-N-acetylmuramoyl-tripeptide--D-alanyl-D-alanine ligase [K01929; EC 6.3.2.10]
* mraY (PG915_03275): (GenBank) phospho-N-acetylmuramoyl-pentapeptide-transferase [K01000; EC 2.7.8.13]
* murG (PG915_03290): (GenBank) undecaprenyldiphospho-muramoylpentapeptide beta-N-acetylglucosaminyltransferase [K02563; EC 2.4.1.227]
